Sopen10g029290 targets
Solanum pennellii, PlantRegMap

Method: promoter scan with the factor's binding motif, no further support

Genes with the motif in their promoter (716):
Sopen00g001090, Sopen00g001130, Sopen00g001150, Sopen00g001170, Sopen00g001180, Sopen00g001190, Sopen00g001200, Sopen00g001240, Sopen00g001250, Sopen00g001260, Sopen00g001270, Sopen00g001280, Sopen00g001290, Sopen00g001300, Sopen00g001340, Sopen00g001350, Sopen00g001360, Sopen00g001370, Sopen00g001390, Sopen00g001450, Sopen00g001460, Sopen00g001550, Sopen00g001590, Sopen00g001600, Sopen00g001670,
Sopen00g001790, Sopen00g001810, Sopen00g001860, Sopen00g001870, Sopen00g001940, Sopen00g001950, Sopen00g001960, Sopen00g002010, Sopen00g002020, Sopen00g002040, Sopen00g002070, Sopen00g002080, Sopen00g002100, Sopen00g002110, Sopen00g002120, Sopen00g002140, Sopen00g002150, Sopen00g002180, Sopen00g002200, Sopen00g002250, Sopen00g002280, Sopen00g002440, Sopen00g002450, Sopen00g002460, Sopen00g002480,
Sopen00g002490, Sopen00g002500, Sopen00g002510, Sopen00g002580, Sopen00g002590, Sopen00g002600, Sopen00g002610, Sopen00g002620, Sopen00g002630, Sopen00g002780, Sopen00g002800, Sopen00g002920, Sopen00g003450, Sopen00g003470, Sopen00g003480, Sopen00g003490, Sopen00g003530, Sopen00g003570, Sopen00g003650, Sopen00g003780, Sopen00g003800, Sopen00g003840, Sopen00g003850, Sopen00g003880, Sopen00g003890,
Sopen00g004000, Sopen00g004020, Sopen00g004040, Sopen00g004390, Sopen00g004400, Sopen00g004470, Sopen00g004490, Sopen00g004500, Sopen00g004520, Sopen00g004720, Sopen00g004780, Sopen00g004840, Sopen00g004850, Sopen00g004870, Sopen00g004940, Sopen00g004970, Sopen00g005080, Sopen00g005190, Sopen00g005200, Sopen00g005400, Sopen00g005450, Sopen00g005470, Sopen00g005480, Sopen00g005520, Sopen00g005570,
Sopen00g005670, Sopen00g005680, Sopen00g005710, Sopen00g005770, Sopen00g005950, Sopen00g005960, Sopen00g005980, Sopen00g006040, Sopen00g006050, Sopen00g006080, Sopen00g006090, Sopen00g006160, Sopen00g006220, Sopen00g006330, Sopen00g006370, Sopen00g006380, Sopen00g006400, Sopen00g006530, Sopen00g006550, Sopen00g006670, Sopen00g006680, Sopen00g006850, Sopen00g006890, Sopen00g006930, Sopen00g006980,
Sopen00g006990, Sopen00g007020, Sopen00g007170, Sopen00g007250, Sopen00g007270, Sopen00g007330, Sopen00g007340, Sopen00g007420, Sopen00g007470, Sopen00g007480, Sopen00g007490, Sopen00g007550, Sopen00g007610, Sopen00g007640, Sopen00g007660, Sopen00g007750, Sopen00g007760, Sopen00g007770, Sopen00g007870, Sopen00g008060, Sopen00g008070, Sopen00g008210, Sopen00g008300, Sopen00g008310, Sopen00g008320,
Sopen00g008340, Sopen00g008410, Sopen00g008490, Sopen00g008540, Sopen00g008650, Sopen00g008660, Sopen00g008770, Sopen00g008800, Sopen00g008860, Sopen00g008870, Sopen00g008880, Sopen00g008890, Sopen00g008900, Sopen00g008910, Sopen00g008940, Sopen00g009020, Sopen00g009030, Sopen00g009080, Sopen00g009110, Sopen00g009120, Sopen00g009160, Sopen00g009210, Sopen00g009300, Sopen00g009480, Sopen00g009520,
Sopen00g009530, Sopen00g009570, Sopen00g009780, Sopen00g009920, Sopen00g010070, Sopen00g010160, Sopen00g010170, Sopen00g010210, Sopen00g010240, Sopen00g010280, Sopen00g010290, Sopen00g010300, Sopen00g010320, Sopen00g010340, Sopen00g010460, Sopen00g010490, Sopen00g010530, Sopen00g010540, Sopen00g010570, Sopen00g010590, Sopen00g010620, Sopen00g010640, Sopen00g010680, Sopen00g010690, Sopen00g010730,
Sopen00g010740, Sopen00g010750, Sopen00g010780, Sopen00g010840, Sopen00g010920, Sopen00g010950, Sopen00g011010, Sopen00g011060, Sopen00g011070, Sopen00g011100, Sopen00g011110, Sopen00g011120, Sopen00g011160, Sopen00g011170, Sopen00g011200, Sopen00g011220, Sopen00g011230, Sopen00g011240, Sopen00g011260, Sopen00g011270, Sopen00g011280, Sopen00g011300, Sopen00g011310, Sopen00g011330, Sopen00g011400,
Sopen00g011460, Sopen00g011500, Sopen00g011520, Sopen00g011560, Sopen00g011570, Sopen00g011610, Sopen00g011640, Sopen00g011740, Sopen00g011760, Sopen00g011840, Sopen00g011870, Sopen00g011900, Sopen00g011920, Sopen00g011940, Sopen00g011960, Sopen00g012020, Sopen00g012060, Sopen00g012090, Sopen00g012100, Sopen00g012110, Sopen00g012130, Sopen00g012140, Sopen00g012170, Sopen00g012180, Sopen00g012200,
Sopen00g012240, Sopen00g012260, Sopen00g012280, Sopen00g012310, Sopen00g012320, Sopen00g012360, Sopen00g012460, Sopen00g012480, Sopen00g012530, Sopen00g012570, Sopen00g012590, Sopen00g012610, Sopen00g012680, Sopen00g012690, Sopen00g012800, Sopen00g012900, Sopen00g012920, Sopen00g012940, Sopen00g013000, Sopen00g013240, Sopen00g013250, Sopen00g013280, Sopen00g013290, Sopen00g013560, Sopen00g013640,
Sopen00g013650, Sopen00g014000, Sopen00g014140, Sopen00g014320, Sopen00g014330, Sopen00g014340, Sopen00g014370, Sopen00g014380, Sopen01g001660, Sopen01g002830, Sopen01g004170, Sopen01g005800, Sopen01g009090, Sopen01g011610, Sopen01g014540, Sopen01g014620, Sopen01g014730, Sopen01g015120, Sopen01g015160, Sopen01g015830, Sopen01g016740, Sopen01g016950, Sopen01g018220, Sopen01g018520, Sopen01g020030,
Sopen01g021030, Sopen01g021880, Sopen01g022390, Sopen01g024000, Sopen01g026620, Sopen01g026790, Sopen01g027050, Sopen01g027380, Sopen01g029580, Sopen01g029840, Sopen01g029980, Sopen01g030750, Sopen01g030780, Sopen01g031310, Sopen01g031420, Sopen01g031640, Sopen01g032670, Sopen01g033870, Sopen01g034070, Sopen01g036320, Sopen01g038080, Sopen01g038720, Sopen01g042680, Sopen01g044110, Sopen01g047410,
Sopen01g047440, Sopen01g048660, Sopen01g053240, Sopen02g001320, Sopen02g001500, Sopen02g001900, Sopen02g002420, Sopen02g002430, Sopen02g002440, Sopen02g002450, Sopen02g002460, Sopen02g002470, Sopen02g002480, Sopen02g002490, Sopen02g002500, Sopen02g002510, Sopen02g002660, Sopen02g002680, Sopen02g003900, Sopen02g005030, Sopen02g005050, Sopen02g005570, Sopen02g005580, Sopen02g005590, Sopen02g005600,
Sopen02g005620, Sopen02g005650, Sopen02g006950, Sopen02g006960, Sopen02g006970, Sopen02g006980, Sopen02g006990, Sopen02g007010, Sopen02g007020, Sopen02g007030, Sopen02g007040, Sopen02g007050, Sopen02g007060, Sopen02g007220, Sopen02g007230, Sopen02g007240, Sopen02g007270, Sopen02g008130, Sopen02g008160, Sopen02g008180, Sopen02g008200, Sopen02g008310, Sopen02g008650, Sopen02g014570, Sopen02g014950,
Sopen02g018220, Sopen02g020230, Sopen02g020270, Sopen02g023400, Sopen02g024060, Sopen02g024200, Sopen02g024250, Sopen02g024300, Sopen02g024720, Sopen02g026340, Sopen02g027450, Sopen02g027890, Sopen02g029580, Sopen02g030000, Sopen02g031430, Sopen02g033150, Sopen02g034680, Sopen02g035320, Sopen02g035920, Sopen02g037070, Sopen02g037700, Sopen03g004970, Sopen03g007440, Sopen03g008750, Sopen03g010450,
Sopen03g012660, Sopen03g012950, Sopen03g013330, Sopen03g013880, Sopen03g014770, Sopen03g015160, Sopen03g019040, Sopen03g019060, Sopen03g019070, Sopen03g022790, Sopen03g023880, Sopen03g025150, Sopen03g025500, Sopen03g025890, Sopen03g027720, Sopen03g029200, Sopen03g030550, Sopen03g030660, Sopen03g031060, Sopen03g031200, Sopen03g031970, Sopen03g033540, Sopen03g035700, Sopen03g036000, Sopen03g039090,
Sopen03g039190, Sopen03g041020, Sopen04g001640, Sopen04g002630, Sopen04g003060, Sopen04g004460, Sopen04g005640, Sopen04g007370, Sopen04g009330, Sopen04g009570, Sopen04g010220, Sopen04g010230, Sopen04g010250, Sopen04g010260, Sopen04g010270, Sopen04g010280, Sopen04g010290, Sopen04g010300, Sopen04g011000, Sopen04g011240, Sopen04g013260, Sopen04g015990, Sopen04g016000, Sopen04g016130, Sopen04g016150,
Sopen04g016160, Sopen04g016330, Sopen04g016480, Sopen04g016700, Sopen04g019880, Sopen04g020380, Sopen04g020660, Sopen04g023070, Sopen04g023500, Sopen04g024070, Sopen04g026970, Sopen04g028440, Sopen04g030060, Sopen04g030940, Sopen04g031560, Sopen04g032900, Sopen04g035370, Sopen04g035750, Sopen04g036220, Sopen05g004590, Sopen05g005180, Sopen05g006170, Sopen05g008010, Sopen05g009340, Sopen05g009450,
Sopen05g013570, Sopen05g013700, Sopen05g014910, Sopen05g019520, Sopen05g019790, Sopen05g020270, Sopen05g020870, Sopen05g021550, Sopen05g021580, Sopen05g022220, Sopen05g023990, Sopen05g026050, Sopen05g027420, Sopen05g027650, Sopen05g028490, Sopen05g028860, Sopen05g030620, Sopen05g030700, Sopen05g030960, Sopen05g031120, Sopen05g031160, Sopen05g031480, Sopen05g031610, Sopen05g034120, Sopen05g034160,
Sopen05g034180, Sopen06g002480, Sopen06g004400, Sopen06g004880, Sopen06g004890, Sopen06g004950, Sopen06g005670, Sopen06g006360, Sopen06g007060, Sopen06g007100, Sopen06g007530, Sopen06g007840, Sopen06g007990, Sopen06g008190, Sopen06g008540, Sopen06g008550, Sopen06g009060, Sopen06g009240, Sopen06g009250, Sopen06g009260, Sopen06g009280, Sopen06g009290, Sopen06g009300, Sopen06g009310, Sopen06g009360,
Sopen06g009510, Sopen06g010010, Sopen06g011760, Sopen06g012700, Sopen06g013350, Sopen06g014160, Sopen06g015110, Sopen06g015570, Sopen06g015840, Sopen06g015960, Sopen06g016670, Sopen06g016700, Sopen06g017330, Sopen06g017590, Sopen06g018500, Sopen06g019660, Sopen06g019690, Sopen06g023950, Sopen06g024440, Sopen06g024870, Sopen06g026810, Sopen06g027050, Sopen06g029410, Sopen06g030390, Sopen06g031190,
Sopen06g031280, Sopen06g033160, Sopen06g034040, Sopen06g034670, Sopen07g002110, Sopen07g006240, Sopen07g006480, Sopen07g007160, Sopen07g008560, Sopen07g009420, Sopen07g010150, Sopen07g012720, Sopen07g013180, Sopen07g013770, Sopen07g015740, Sopen07g018420, Sopen07g018740, Sopen07g022350, Sopen07g022520, Sopen07g024370, Sopen07g024850, Sopen07g028090, Sopen07g028190, Sopen07g030280, Sopen07g031660,
Sopen08g003760, Sopen08g004390, Sopen08g005460, Sopen08g007160, Sopen08g008940, Sopen08g009960, Sopen08g011090, Sopen08g011470, Sopen08g013580, Sopen08g014570, Sopen08g018570, Sopen08g018820, Sopen08g019600, Sopen08g020270, Sopen08g023990, Sopen08g024750, Sopen08g025140, Sopen08g028380, Sopen08g028400, Sopen08g028780, Sopen08g029820, Sopen09g001100, Sopen09g002740, Sopen09g005800, Sopen09g005930,
Sopen09g009330, Sopen09g010050, Sopen09g010080, Sopen09g010100, Sopen09g010110, Sopen09g012220, Sopen09g014190, Sopen09g014900, Sopen09g015770, Sopen09g016340, Sopen09g017480, Sopen09g017540, Sopen09g017820, Sopen09g020520, Sopen09g020530, Sopen09g020970, Sopen09g022560, Sopen09g023020, Sopen09g023150, Sopen09g025660, Sopen09g025890, Sopen09g027450, Sopen09g028010, Sopen09g028250, Sopen09g030210,
Sopen09g030890, Sopen09g030990, Sopen09g031760, Sopen10g002120, Sopen10g005560, Sopen10g005740, Sopen10g005810, Sopen10g006160, Sopen10g006260, Sopen10g007790, Sopen10g007980, Sopen10g009850, Sopen10g009980, Sopen10g010630, Sopen10g010750, Sopen10g012950, Sopen10g016910, Sopen10g017090, Sopen10g017710, Sopen10g021380, Sopen10g021650, Sopen10g022610, Sopen10g022730, Sopen10g028510, Sopen10g028580,
Sopen10g030240, Sopen10g033400, Sopen10g034800, Sopen10g034810, Sopen10g035720, Sopen11g001660, Sopen11g003650, Sopen11g004850, Sopen11g008570, Sopen11g008740, Sopen11g009340, Sopen11g009430, Sopen11g009480, Sopen11g010220, Sopen11g012590, Sopen11g013410, Sopen11g015760, Sopen11g015890, Sopen11g015940, Sopen11g017020, Sopen11g018340, Sopen11g019150, Sopen11g019670, Sopen11g021400, Sopen11g025500,
Sopen11g028960, Sopen11g030070, Sopen11g030110, Sopen11g030520, Sopen12g001850, Sopen12g003940, Sopen12g009490, Sopen12g010780, Sopen12g011550, Sopen12g012180, Sopen12g012190, Sopen12g012200, Sopen12g012260, Sopen12g012400, Sopen12g012850, Sopen12g012970, Sopen12g012980, Sopen12g013040, Sopen12g014220, Sopen12g014340, Sopen12g014420, Sopen12g015180, Sopen12g015280, Sopen12g015490, Sopen12g015530,
Sopen12g017600, Sopen12g017680, Sopen12g019030, Sopen12g019770, Sopen12g021140, Sopen12g022170, Sopen12g022180, Sopen12g022190, Sopen12g024230, Sopen12g024800, Sopen12g026400, Sopen12g027780, Sopen12g029200, Sopen12g031040, Sopen12g033600, Sopen12g034880
